UMP biosynthesis via salvage pathway in Pectinatus brassicae

Class: Pyrimidine metabolism. Proteins placed by automatic annotation (unreviewed entries).

Sub-pathway: UMP from uracil
Step 1 of 1: uracil phosphoribosyltransferase (EC 2.4.2.9). Genes: upp (HNR32_000168, A0A840UK41)
  UMP + diphosphate = 5-phospho-alpha-D-ribose 1-diphosphate + uracil [RHEA:13017]
